Organism: Coprinellus micaceus. Proteins placed by automatic annotation (unreviewed entries).

Other members. Genes: FA13DRAFT_1633986 (A0A4Y7T0V6), FA13DRAFT_1762557 (A0A4Y7TMJ9)

Pathway: FMN biosynthesis (cofactor biosynthesis) in Coprinellus micaceus.
